Peptidoglycan biosynthesis I

Organism: Nymphaea colorata
Source: Plant Reactome R-NCO-1119436

Inferred computationally, by protein orthology, from the curated rice pathway; names of forms and residue numbers follow that pathway's proteins.

Parent pathway: Carbohydrate metabolism

Steps, following the curated links (steps without a link are placed after those that make their inputs):

Reaction 1: UDP-N-acetylmuramoylalanine--D-glutamate ligase
Equation: UDP-N-acetylmuramoyl-L-alanine + D-Glu + ATP -> UDP-N-acetylmuramoyl-L-alanyl-D-glutamate + Pi + ADP
Location: cytosol
Catalysed by: NC12G0093500, UDP-N-acetylmuramoylalanine-D-glutamate ligase activity (EC 6.3.2.9)
Where:
  D-Glu = D-glutamic acid
  UDP-N-acetylmuramoyl-L-alanyl-D-glutamate = UDP-N-acetylmuramoyl-L-alanyl-D-glutamic acid
Followed by: step 2

Reaction 2: UDP-N-acetylmuramoylalanyl-D-glutamate--2,6-diaminopimelate ligase
Equation: UDP-N-acetylmuramoyl-L-alanyl-D-glutamate + meso-diaminopimelate + ATP -> UDP-N-acetylmuramoyl-L-alanyl-D-glutamyl-meso-2,6-diaminoheptanedioate + Pi + ADP
Location: cytosol
Catalysed by: NC12G0093500, UDP-N-acetylmuramoylalanine-D-glutamate ligase activity (EC 6.3.2.9)
Where:
  meso-diaminopimelate = meso-2,6-diaminopimelic acid
  UDP-N-acetylmuramoyl-L-alanyl-D-glutamyl-meso-2,6-diaminoheptanedioate = UDP-N-acetylmuramoyl-L-alanyl-D-gamma-glutamyl-meso-2,6-diaminoheptanedioic acid
Followed by: step 4

Reaction 3: D-alanine--D-alanine ligase
Equation: 2 D-Ala [cytosol] + ATP [cytosol] -> D-alanyl-D-alanine [cytoplasm] + Pi [cytosol] + ADP [cytosol]
Catalysed by: D-alanine--D-alanine ligase [cytosol], D-alanine-D-alanine ligase activity (EC 6.3.2.4)
Where:
  D-Ala = D-alanine
  D-alanine--D-alanine ligase = any of NC8G0217640, NC10G0166670
Followed by: step 4

Reaction 4: UDP-N-acetylmuramoylalanyl-D-glutamyl-2,6-diaminopimelate--D-alanyl- D-alanine ligase
Equation: UDP-N-acetylmuramoyl-L-alanyl-D-glutamyl-meso-2,6-diaminoheptanedioate [cytosol] + D-alanyl-D-alanine [cytoplasm] + ATP [cytosol] -> a UDP-N-acetylmuramoyl-pentapeptide [cytosol] + Pi [cytosol] + ADP [cytosol]
Catalysed by: NC12G0093500 [cytosol], UDP-N-acetylmuramoylalanine-D-glutamate ligase activity (EC 6.3.2.9)

Reaction 5: UDP-N-acetylglucosamine 1-carboxyvinyltransferase
Equation: UDP-GlcNAc + PEP -> UDP-GlcNAc-enolpyruvate + Pi
Location: cytosol
Catalysed by: NC8G0271080, UDP-N-acetylglucosamine 1-carboxyvinyltransferase activity (EC 2.5.1.7)
Where:
  UDP-GlcNAc = UDP-N-acetyl-alpha-D-glucosamine(2-)
  PEP = phosphonatoenolpyruvate
  UDP-GlcNAc-enolpyruvate = UDP-N-acetyl-3-O-(1-carboxyvinyl)-D-glucosamine

Genes (4): NC10G0166670, NC12G0093500, NC8G0217640, NC8G0271080